Organism: Candidatus Sulfobium mesophilum. Proteins placed by automatic annotation (unreviewed entries).

Sub-pathway: D-alanine from L-alanine
Step 1 of 1: alanine racemase (EC 5.1.1.1). Genes: alr (NBG4_710013, A0A2U3QK56)
  L-alanine = D-alanine [RHEA:20249]

Pathway: D-alanine biosynthesis (amino-acid biosynthesis) in Candidatus Sulfobium mesophilum.
